AGORA2 Anaerotignum propionicum DSM 1682: Glutathione metabolism
Organism: Anaerotignum propionicum DSM 1682
3 reactions and 6 genes.

- L-cysteinylglycine + H2O => L-cysteine + Glycine in the cytosol. Alanyl Aminopeptidase (Cys-Gly) (EC 3.4.11.1, 3.4.11.2, 3.4.11.23, 3.4.13.-, 3.4.13.18), encoded by (CPRO_RS13470 or CPRO_RS02745 or CPRO_RS04905) or (CPRO_RS08820 or CPRO_RS11520).
- 2 Reduced glutathione + Hydrogen peroxide => Oxidized glutathione + 2 H2O in the cytosol. Glutathione Peroxidase (EC 1.11.1.9), encoded by CPRO_RS03035.
- 2 Reduced glutathione + NADP+ <=> Oxidized glutathione + H+ + NADPH in the cytosol. glutathione disulfide reductase (EC 1.8.1.7), no gene assigned.

Genes: CPRO_RS13470, CPRO_RS02745, CPRO_RS04905, CPRO_RS08820, CPRO_RS11520, CPRO_RS03035